L-lysine biosynthesis via DAP pathway in Pelagibacterium luteolum

Class: Amino-acid biosynthesis. Proteins placed by automatic annotation (unreviewed entries).

Sub-pathway: (S)-tetrahydrodipicolinate from L-aspartate
Step 1 of 4: aspartate kinase (EC 2.7.2.4). Genes: SAMN04487974_10116 (A0A1G7RNC7)
  L-aspartate + ATP = 4-phospho-L-aspartate + ADP [RHEA:23776]
Step 2 of 4: aspartate-semialdehyde dehydrogenase (EC 1.2.1.11). Genes: asd (SAMN04487974_101410, A0A1G7SBA4)
  L-aspartate 4-semialdehyde + phosphate + NADP(+) = 4-phospho-L-aspartate + NADPH + H(+) [RHEA:24284]
Step 3 of 4: 4-hydroxy-tetrahydrodipicolinate synthase (EC 4.3.3.7). Genes: dapA (SAMN04487974_106158, A0A1G7WHM9)
  L-aspartate 4-semialdehyde + pyruvate = (2S,4S)-4-hydroxy-2,3,4,5-tetrahydrodipicolinate + H2O + H(+) [RHEA:34171]
Step 4 of 4: 4-hydroxy-tetrahydrodipicolinate reductase (EC 1.17.1.8). Genes: dapB (SAMN04487974_101546, A0A1G7SJB7)
  (S)-2,3,4,5-tetrahydrodipicolinate + NADP(+) + H2O = (2S,4S)-4-hydroxy-2,3,4,5-tetrahydrodipicolinate + NADPH + H(+) [RHEA:35331]
  (S)-2,3,4,5-tetrahydrodipicolinate + NAD(+) + H2O = (2S,4S)-4-hydroxy-2,3,4,5-tetrahydrodipicolinate + NADH + H(+) [RHEA:35323]

Sub-pathway: LL-2,6-diaminopimelate from (S)-tetrahydrodipicolinate (succinylase route)
Step 1 of 3: 2,3,4,5-tetrahydropyridine-2,6-dicarboxylate N-succinyltransferase (EC 2.3.1.117). Genes: dapD (SAMN04487974_104249, A0A1G7VNZ3)
  (S)-2,3,4,5-tetrahydrodipicolinate + succinyl-CoA + H2O = (S)-2-succinylamino-6-oxoheptanedioate + CoA [RHEA:17325]
Step 3 of 3: succinyl-diaminopimelate desuccinylase (EC 3.5.1.18). Genes: dapE (SAMN04487974_104248, A0A1G7VNA1)
  N-succinyl-(2S,6S)-2,6-diaminopimelate + H2O = (2S,6S)-2,6-diaminopimelate + succinate [RHEA:22608]

Sub-pathway: DL-2,6-diaminopimelate from LL-2,6-diaminopimelate
Step 1 of 1: diaminopimelate epimerase (EC 5.1.1.7). Genes: dapF (SAMN04487974_101483, A0A1G7SH95)
  (2S,6S)-2,6-diaminopimelate = meso-2,6-diaminopimelate [RHEA:15393]

Sub-pathway: L-lysine from DL-2,6-diaminopimelate
Step 1 of 1: diaminopimelate decarboxylase (EC 4.1.1.20). Genes: lysA (SAMN04487974_10175, A0A1G7RR81)
  meso-2,6-diaminopimelate + H(+) = L-lysine + CO2 [RHEA:15101]
